Pyruvate metabolism - Rickettsia conorii
KEGG pathway rco00620
Organism: Rickettsia conorii (Prokaryotes > Bacteria > Alphaproteobacteria > Rickettsia)
Projected from a reference pathway through KEGG orthologs, so not all of it need apply to this organism.
Class: Metabolism > Carbohydrate metabolism

Pyruvate oxidation, pyruvate => acetyl-CoA (module M00307, complete in this genome)
Step 1: Pyruvate + Thiamin diphosphate => 2-(alpha-Hydroxyethyl)thiamine diphosphate. Pyruvate + Thiamin diphosphate <=> 2-(alpha-Hydroxyethyl)thiamine diphosphate + CO2 (R00014, EC 1.2.4.1). Catalysed by pyruvate dehydrogenase E1 component subunit alpha: pdhA (RC0347); pyruvate dehydrogenase E1 component subunit beta: pdhB (RC0348).
Step 2: 2-(alpha-Hydroxyethyl)thiamine diphosphate + Enzyme N6-(lipoyl)lysine <=> [Dihydrolipoyllysine-residue acetyltransferase] S-acetyldihydrolipoyllysine + Thiamin diphosphate (R03270, EC 1.2.4.1). Catalysed by pyruvate dehydrogenase E1 component subunit alpha: pdhA; pyruvate dehydrogenase E1 component subunit beta: pdhB.
Step 3: [Dihydrolipoyllysine-residue acetyltransferase] S-acetyldihydrolipoyllysine <=> Acetyl-CoA + Enzyme N6-(dihydrolipoyl)lysine. Acetyl-CoA + Enzyme N6-(dihydrolipoyl)lysine <=> CoA + [Dihydrolipoyllysine-residue acetyltransferase] S-acetyldihydrolipoyllysine (R02569, EC 2.3.1.12). Catalysed by pyruvate dehydrogenase E2 component (dihydrolipoyllysine-residue acetyltransferase): pdhC (RC0764).
- Alternative to steps 1-3: Pyruvate => Acetyl-CoA. Pyruvate + CoA + NAD+ <=> Acetyl-CoA + CO2 + NADH + H+ (R00209, EC 1.2.1.104). Catalysed by pyruvate dehydrogenase E1 component subunit alpha: pdhA; pyruvate dehydrogenase E1 component subunit beta: pdhB; dihydrolipoyl dehydrogenase: pdhD (RC0693), pdhD (RC1239); pyruvate dehydrogenase E2 component (dihydrolipoyllysine-residue acetyltransferase): pdhC.
Step 4: Enzyme N6-(dihydrolipoyl)lysine <=> Enzyme N6-(lipoyl)lysine. Enzyme N6-(dihydrolipoyl)lysine + NAD+ <=> Enzyme N6-(lipoyl)lysine + NADH + H+ (R07618, EC 1.8.1.4). Catalysed by dihydrolipoyl dehydrogenase: pdhD.

Phosphate acetyltransferase-acetate kinase pathway, acetyl-CoA => acetate (module M00579, complete in this genome)
Step 1: Acetyl-CoA <=> Acetyl phosphate. Acetyl-CoA + Orthophosphate <=> CoA + Acetyl phosphate (R00230, EC 2.3.1.8). Catalysed by phosphate acetyltransferase: RC0147.
Step 2: Acetyl phosphate <=> Acetate. ATP + Acetate <=> ADP + Acetyl phosphate (R00315, EC 2.7.2.1). Catalysed by acetate kinase: RC0148, RC0149, RC0150.

CAM (Crassulacean acid metabolism), light (module M00169, complete in this genome)
Step 1: (S)-Malate <=> Pyruvate + CO2. (S)-Malate + NADP+ <=> Pyruvate + CO2 + NADPH + H+ (R00216, EC 1.1.1.40). Catalysed by malate dehydrogenase (oxaloacetate-decarboxylating)(NADP+): tme (RC0507).
Step 2: Pyruvate <=> Phosphoenolpyruvate. ATP + Pyruvate + Orthophosphate <=> AMP + Phosphoenolpyruvate + Diphosphate (R00206, EC 2.7.9.1). Catalysed by pyruvate, orthophosphate dikinase: ppdK (RC0783).

Further reactions
- Oxaloacetate <=> (S)-Malate. (S)-Malate + NAD+ <=> Oxaloacetate + NADH + H+ (R00342, EC 1.1.1.37). Catalysed by malate dehydrogenase: mdh (RC0520).
- Acetyl-CoA => Acetoacetyl-CoA. 2 Acetyl-CoA <=> CoA + Acetoacetyl-CoA (R00238, EC 2.3.1.9). Catalysed by acetyl-CoA C-acetyltransferase: RC1134, RC1135.
- (S)-Malate <=> Fumarate. (S)-Malate <=> Fumarate + H2O (R01082, EC 4.2.1.2). Catalysed by fumarate hydratase, class II: fumC (RC1012).

Modules complete in this genome
- Phosphate acetyltransferase-acetate kinase pathway, acetyl-CoA => acetate (M00579)
- Pyruvate oxidation, pyruvate => acetyl-CoA (M00307)
- CAM (Crassulacean acid metabolism), light (M00169)
